A KEGG organism pathway
Organism: Aquaspirillum sp. LM1 (Prokaryotes > Bacteria > Betaproteobacteria > Aquaspirillum)
Projected from a reference pathway through KEGG orthologs, so not all of it need apply to this organism.
Only part of this genome's gene assignments is listed here.

Reactions
* 1D-myo-Inositol 3-phosphate => myo-Inositol. 1D-myo-Inositol 3-phosphate + H2O <=> myo-Inositol + Orthophosphate (R01187, EC 3.1.3.25). Catalysed by myo-inositol-1(or 4)-monophosphatase: BXU06_05100, BXU06_15300.
* Inositol 1-phosphate => myo-Inositol. Inositol 1-phosphate + H2O <=> myo-Inositol + Orthophosphate (R01185, EC 3.1.3.25). Catalysed by myo-inositol-1(or 4)-monophosphatase: BXU06_05100, BXU06_15300.
* 3-Oxopropanoate => Acetyl-CoA. 3-Oxopropanoate + CoA + NAD+ <=> Acetyl-CoA + CO2 + NADH + H+ (R00705, EC 1.2.1.18, 1.2.1.27). Catalysed by malonate-semialdehyde dehydrogenase (acetylating) / methylmalonate-semialdehyde dehydrogenase: BXU06_03135, BXU06_16285.
* 3-Oxopropanoate => Acetyl-CoA. 3-Oxopropanoate + CoA + NADP+ <=> Acetyl-CoA + CO2 + NADPH + H+ (R00706, EC 1.2.1.18). Catalysed by malonate-semialdehyde dehydrogenase (acetylating) / methylmalonate-semialdehyde dehydrogenase: BXU06_03135, BXU06_16285.
* Glycerone phosphate => D-Glyceraldehyde 3-phosphate. D-Glyceraldehyde 3-phosphate <=> Glycerone phosphate (R01015, EC 5.3.1.1). Catalysed by triosephosphate isomerase (TIM): BXU06_12310.
* myo-Inositol 4-phosphate => myo-Inositol. myo-Inositol 4-phosphate + H2O <=> myo-Inositol + Orthophosphate (R01186, EC 3.1.3.25). Catalysed by myo-inositol-1(or 4)-monophosphatase: BXU06_05100, BXU06_15300.

The pathway described above: Inositol phosphate metabolism - Aquaspirillum sp. LM1
KEGG pathway aql00562
Class: Metabolism > Carbohydrate metabolism
